A KEGG organism pathway
Organism: Heyndrickxia vini (Prokaryotes > Bacteria > Bacilli > Heyndrickxia)
Projected from a reference pathway through KEGG orthologs, so not all of it need apply to this organism.
Only part of this genome's gene assignments is listed here.

## Reactions
* 1-Hydroxymethylnaphthalene => 1-Naphthaldehyde. 1-Hydroxymethylnaphthalene + NAD+ <=> 1-Naphthaldehyde + NADH + H+ (R06917, EC 1.1.1.1). Catalysed by S-(hydroxymethyl)glutathione dehydrogenase / alcohol dehydrogenase: I5776_03150; alcohol dehydrogenase, propanol-preferring: I5776_15005.
* (2-Naphthyl)methanol => 2-Naphthaldehyde. (2-Naphthyl)methanol + NAD+ <=> 2-Naphthaldehyde + NADH + H+ (R06927, EC 1.1.1.1). Catalysed by S-(hydroxymethyl)glutathione dehydrogenase / alcohol dehydrogenase: I5776_03150; alcohol dehydrogenase, propanol-preferring: I5776_15005.

Name of this pathway: Naphthalene degradation - Heyndrickxia vini
KEGG pathway bvj00626
Class: Metabolism > Xenobiotics biodegradation and metabolism
